Chromatin organisation > histone chaperone activities > HIRA histone chaperone complex > component UBN
Solanum lycopersicum, MapMan bin assignment (MapMan store resource 539)

Identifier: 12.2.3.2
Parent bin: Chromatin organisation > histone chaperone activities > HIRA histone chaperone complex

Genes assigned to this bin (1):
- LOC101258212 (ubinuclein-1-like)
